Pathway: Cysteine and methionine metabolism - Apirhabdus apintestini
KEGG pathway aapt00270
Organism: Apirhabdus apintestini (Prokaryotes > Bacteria > Enterobacteria > Apirhabdus)
Genes are placed on KEGG's reference pathway by orthology. The organism may not use every step.
Only part of this genome's gene assignments is listed here.
Class: Metabolism > Amino acid metabolism

Cysteine and methionine are sulfur-containing amino acids. Cysteine is synthesized from serine through different pathways in different organism groups. In bacteria and plants, cysteine is converted from serine (via acetylserine) by transfer of hydrogen sulfide. In animals, methionine-derived homocysteine is used as sulfur source and its condensation product with serine (cystathionine) is converted to cysteine. Cysteine is metabolized to pyruvate in multiple routes. Methionine is an essential amino acid, which animals cannot synthesize. In bacteria and plants, methionine is synthesized from aspartate. S-Adenosylmethionine (SAM), synthesized from methionine and ATP, is a methyl group donor in many important transfer reactions including DNA methylation for regulation of gene expression. SAM may also be used to regenerate methionine in the methionine salvage pathway.

Reactions
* S-Adenosylmethioninamine => 5'-Methylthioadenosine. S-Adenosylmethioninamine + Putrescine <=> 5'-Methylthioadenosine + Spermidine (R01920, EC 2.5.1.16). Catalysed by spermidine synthase: speE (QNH14_03875).
* S-Ribosyl-L-homocysteine => L-Homocysteine. S-Ribosyl-L-homocysteine <=> (S)-4,5-Dihydroxypentane-2,3-dione + L-Homocysteine (R01291, EC 4.4.1.21). Catalysed by S-ribosylhomocysteine lyase: luxS (QNH14_15065).
* 3-Phosphonooxypyruvate <=> 3-Phospho-D-glycerate. 3-Phospho-D-glycerate + NAD+ <=> 3-Phosphonooxypyruvate + NADH + H+ (R01513, EC 1.1.1.95). Catalysed by D-3-phosphoglycerate dehydrogenase / 2-oxoglutarate reductase: serA (QNH14_16620).
